Organism: Avicennia marina
Source: MapMan bin assignment (PLAZA 5.0)

Genes assigned to this bin (1):
- MSTRG.5263

MapMan bin: Photosynthesis > photophosphorylation > photosystem II > LHC-II complex > component LHCb6
Identifier: 1.1.1.1.4
Parent bin: Photosynthesis > photophosphorylation > photosystem II > LHC-II complex
